# RNA biosynthesis > RNA polymerase II-dependent transcription > transcription initiation > TFIIh basal transcription factor complex > core module > component TFB1

Organism: Beta vulgaris subsp. vulgaris
Source: MapMan bin assignment (MapMan store resource 534)

Genes assigned to this bin (1):
- bv9_203780_cfeg

Identifier: 15.3.3.5.1.4
Parent bin: RNA biosynthesis > RNA polymerase II-dependent transcription > transcription initiation > TFIIh basal transcription factor complex > core module
